Organism: Halonotius pteroides. Proteins placed by automatic annotation (unreviewed entries).

Sub-pathway: carbamoyl phosphate from bicarbonate
Step 1 of 1: carbamoyl-phosphate synthase (glutamine-hydrolyzing) (EC 6.3.5.5). Genes: carA (DP106_05850, A0A3A6Q1C5)
  hydrogencarbonate + L-glutamine + 2 ATP + H2O = carbamoyl phosphate + L-glutamate + 2 ADP + phosphate + 2 H(+) [RHEA:18633]
  L-glutamine + H2O = L-glutamate + NH4(+) [RHEA:15889]
Step 1 of 1: carbamoyl-phosphate synthase (glutamine-hydrolyzing) (EC 6.3.5.5); carbamoyl-phosphate synthase (ammonia) (EC 6.3.4.16). Genes: carB (DP106_07630, A0A3A6Q5Z8)
  hydrogencarbonate + L-glutamine + 2 ATP + H2O = carbamoyl phosphate + L-glutamate + 2 ADP + phosphate + 2 H(+) [RHEA:18633]
  hydrogencarbonate + NH4(+) + 2 ATP = carbamoyl phosphate + 2 ADP + phosphate + 2 H(+) [RHEA:18029]

Sub-pathway: L-arginine from L-ornithine and carbamoyl phosphate
Step 2 of 3: argininosuccinate synthase (EC 6.3.4.5). Genes: argG (DP106_02265, A0A3A6Q2W3)
  L-citrulline + L-aspartate + ATP = 2-(N(omega)-L-arginino)succinate + AMP + diphosphate + H(+) [RHEA:10932]
Step 3 of 3: argininosuccinate lyase (EC 4.3.2.1). Genes: argH (DP106_02260, A0A3A6QH22)
  2-(N(omega)-L-arginino)succinate = fumarate + L-arginine [RHEA:24020]

Not placed at a step:
Member: [amino-group carrier protein]-L-2-aminoadipate 6-kinase (EC 2.7.2.17); [amino-group carrier protein]-L-glutamate 6-kinase (EC 2.7.2.19). Genes: lysZ (DP106_02240, A0A3A6Q582)
  [amino-group carrier protein]-C-terminal-N-(1,4-dicarboxybutan-1-yl)-L-glutamine + ATP = [amino-group carrier protein]-C-terminal-N-(1-carboxy-5-phosphooxy-5-oxopentan-1-yl)-L-glutamine + ADP [RHEA:41944]
  [amino-group carrier protein]-C-terminal-gamma-(L-glutamyl)-L-glutamate + ATP = [amino-group carrier protein]-C-terminal-gamma-(5-phospho-L-glutamyl)-L-glutamate + ADP [RHEA:52632]
Member: [amino-group carrier protein]-6-phospho-L-2-aminoadipate reductase (EC 1.2.1.103); [amino-group carrier protein]-5-phospho-L-glutamate reductase (EC 1.2.1.106). Genes: lysY (DP106_02245, A0A3A6QAB1)
  [amino-group carrier protein]-C-terminal-N-(1-carboxy-5-oxopentan-1-yl)-L-glutamine + phosphate + NADP(+) = [amino-group carrier protein]-C-terminal-N-(1-carboxy-5-phosphooxy-5-oxopentan-1-yl)-L-glutamine + NADPH + H(+) [RHEA:41948]
  [amino-group carrier protein]-C-terminal-gamma-(L-glutamyl-5-semialdehyde)-L-glutamate + phosphate + NADP(+) = [amino-group carrier protein]-C-terminal-gamma-(5-phospho-L-glutamyl)-L-glutamate + NADPH + H(+) [RHEA:52668]
Member: [amino-group carrier protein]-gamma-(L-ornithyl)-L-glutamate aminotransferase (EC 2.6.1.124); [amino group carrier protein]-gamma-(L-lysyl)-L-glutamate aminotransferase (EC 2.6.1.118). Genes: lysJ (DP106_02235, A0A3A6QDX6)
  [amino-group carrier protein]-C-terminal-gamma-(L-ornithyl)-L-glutamate + 2-oxoglutarate = [amino-group carrier protein]-C-terminal-gamma-(L-glutamyl-5-semialdehyde)-L-glutamate + L-glutamate [RHEA:52672]
  [amino-group carrier protein]-C-terminal-gamma-(L-lysyl)-L-glutamate + 2-oxoglutarate = [amino-group carrier protein]-C-terminal-N-(1-carboxy-5-oxopentan-1-yl)-L-glutamine + L-glutamate [RHEA:41952]
Member: [amino group carrier protein]-ornithine hydrolase (EC 3.5.1.132); [amino group carrier protein]-lysine hydrolase (EC 3.5.1.130). Genes: lysK (DP106_02230, A0A3A6Q339)
  [amino-group carrier protein]-C-terminal-gamma-(L-ornithyl)-L-glutamate + H2O = [amino-group carrier protein]-C-terminal-L-glutamate + L-ornithine [RHEA:52676]
  [amino-group carrier protein]-C-terminal-gamma-(L-lysyl)-L-glutamate + H2O = [amino-group carrier protein]-C-terminal-L-glutamate + L-lysine [RHEA:48684]

Pathway: L-arginine biosynthesis (amino-acid biosynthesis) in Halonotius pteroides.
